# Cytoskeleton organisation > actin and tubulin folding > CCT chaperonin folding complex > subunit eta (CCT7)

Organism: Chenopodium quinoa
Source: MapMan bin assignment (PLAZA 5.0)

Genes assigned to this bin (2):
- LOC110737860 (T-complex protein 1 subunit eta-like)
- LOC110694093 (T-complex protein 1 subunit eta)

Identifier: 20.3.1.7
Parent bin: Cytoskeleton organisation > actin and tubulin folding > CCT chaperonin folding complex
